Ubiquinone biosynthesis in Persephonella marina EX-H1

Genome GCF_000021565.1 (Aquificota); 4 of 9 orthologous groups present.

- UbiA, 4-hydroxybenzoate polyprenyltransferase (COG0382; EC 2.5.1.39): PERMA_RS07270 (WP_012675676.1, 283 aa)
  an all-trans-polyprenyl diphosphate + 4-hydroxybenzoate = a 4-hydroxy-3-(all-trans-polyprenyl)benzoate + diphosphate
- UbiD, 3-polyprenyl-4-hydroxybenzoate decarboxylase catalytic subunit (COG0043; EC 4.1.1.98): PERMA_RS00025 (WP_012676487.1, 503 aa)
  a 4-hydroxy-3-(all-trans-polyprenyl)benzoate + H(+) = a 2-(all-trans-polyprenyl)phenol + CO2
- UbiX, 3-polyprenyl-4-hydroxybenzoate decarboxylase partner subunit (COG0163; EC 2.5.1.129): PERMA_RS04295 (WP_012675764.1, 193 aa)
  dimethylallyl phosphate + FMNH2 = prenylated FMNH2 + phosphate
- AarF, Probable protein kinase of UbiI (COG0661): PERMA_RS08170 (WP_012676662.1, 528 aa)
Not found in this genome: UbiC (COG3161), UbiH (COG0654), UbiG (COG2227), COQ7 (COG2941), COQ4 (COG5031)
